Cysteine Metabolism in Geodermatophilus soli DSM 45843
Subsystem of EMBL GEMs Geodermatophilus soli DSM 45843, a genome-scale metabolic model of Geodermatophilus soli DSM 45843. It holds 10 reactions and 19 genes.
The model file names no subsystems; reactions are grouped by the subsystem or pathway that their identifiers have in BiGG, VMH, KEGG or MetaCyc, so a group may be only a fragment of its pathway.

1. Alanyl aminopeptidase (cys-gly), EC 3.4.13.18
   Cys-Gly + H2O => L-Cysteine + Glycine  (cytosol)
   Genes: WP_091239165.1 or WP_091244586.1

2. Cysteine Desulfhydrase, EC 4.4.1.8
   L-Cysteine + H2O => Hydrogen sulfide + Ammonium + Pyruvate  (cytosol)
   Genes: WP_091247668.1

3. Cysteine synthase, EC 2.5.1.65
   O-Acetyl-L-serine + Hydrogen sulfide => Acetate + L-Cysteine + H+  (cytosol)
   Genes: WP_091242593.1 or WP_091244293.1 or WP_091246555.1

4. Sulfate adenyltransferase, EC 2.7.7.4
   ATP + GTP + H2O + Sulfate => Adenosine 5'-phosphosulfate + GDP + Phosphate + Diphosphate  (cytosol)
   Genes: WP_091238823.1 or (WP_091250177.1 and WP_091250377.1)

5. Adenylyl-sulfate kinase, EC 2.7.1.25
   Adenosine 5'-phosphosulfate + ATP => ADP + H+ + 3'-Phosphoadenylyl sulfate  (cytosol)
   Genes: WP_091238267.1 or WP_091250768.1 or (WP_091250177.1 and WP_091250377.1)

6. Phosphoadenylyl-sulfate reductase (thioredoxin), EC 1.8.4.8
   3'-Phosphoadenylyl sulfate + Reduced thioredoxin => 2 H+ + Adenosine 3',5'-bisphosphate + Sulfite + Oxidized thioredoxin  (cytosol)
   Genes: WP_091238273.1 or WP_091243126.1 or WP_091247593.1

7. 3',5'-bisphosphate nucleotidase, EC 3.1.3.7
   H2O + Adenosine 3',5'-bisphosphate => AMP + Phosphate  (cytosol)
   Genes: WP_091242325.1 or WP_091250180.1

8. Sulfite reductase  NADPH2, EC 1.8.1.2
   5 H+ + 3 NADPH + Sulfite => 3 H2O + Hydrogen sulfide + 3 NADP+  (cytosol)

9. Serine O-acetyltransferase, EC 2.3.1.30
   Acetyl-CoA + L-Serine <=> O-Acetyl-L-serine + CoA  (cytosol)
   Genes: WP_091244016.1 or WP_091247963.1

10. O-acetyl-L-serine sulfhydrylase, EC 2.5.1.47
   O-Acetyl-L-serine + Thiosulfate => Acetate + S-Sulfo-L-cysteine  (cytosol)
   Genes: WP_091238463.1